Organism: Chondrus crispus
Source: MapMan bin assignment (Mercator4 X4, Ensembl Plants 39)

Genes assigned to this bin (1):
- CHC_T00008385001 (rRNA 2'-O-methyltransferase fibrillarin 2)

MapMan bin: RNA processing > RNA modification > rRNA/tRNA methylation > C/D small nucleolar ribonucleoprotein (snoRNP) rRNA methylation complex > Nop1/fibrillarin methyltransferase component
Identifier: 16.7.7.5.1
Parent bin: RNA processing > RNA modification > rRNA/tRNA methylation > C/D small nucleolar ribonucleoprotein (snoRNP) rRNA methylation complex
